2711221.3 (emmamglass/ProbioticsAndWomensHealth), a genome-scale metabolic model of Vibrio ziniensis: subsystems with one or two reactions
The model file names no subsystems; reactions are grouped by the subsystem or pathway that their identifiers have in BiGG, VMH, KEGG or MetaCyc, so a group may be only a fragment of its pathway.
The model names genes by KEGG entries, such as bvo:Pan97_49090. These are probably homologs, not this organism's own genes.

1. GDPmannose:dolichyl-phosphate O-beta-D-mannosyltransferase, EC 2.4.1.83
   H+ + GDP-mannose + Dolichyl phosphate <=> Dolichyl phosphate D-mannose + GDP  (cytosol)
   Genes: bvo:Pan97_49090 or ffo:FFONT_0308 or dalk:DSCA_11400
Subsystem: N-Glycan biosynthesis

1. 1-deoxy-1-imino-D-erythrose 4-phosphate synthase, EC 2.2.1.1
   ribose-5-phosphate + Aminofructose 6-phosphate <=> Iminoerythrose 4-phosphate + Sedoheptulose7-phosphate  (cytosol)
   Genes: asu:Asuc_0171 or vfl:AL536_03060 or lri:NCTC12151_00259 or vfl:AL536_18400
Subsystem: Biosynthesis of ansamycins

1. Pyruvate Dehydrogenase, EC 1.2.1.-, 1.2.1.M10, 1.2.4.1
   CoA + Pyruvate + NAD <=> Acetyl-CoA + NADH + CO2  (cytosol)
   Genes: vfl:AL536_08215 or vvm:VVMO6_00533 or vvl:VV93_v1c24850
Subsystem: pyruvate fermentation to acetate and lactate I

1. 2-Oxoglutarate dehydrogenase complex, EC 1.2.1.M9, 1.2.4.2, 1.8.1.4
   NAD + CoA + 2-Oxoglutarate <=> Succinyl-CoA + NADH + CO2  (cytosol)
   Genes: vfl:AL536_08215 or vfl:AL536_10035 or vfl:AL536_10030
Subsystem: superpathway of cytosolic glycolysis (plants), pyruvate dehydrogenase and TCA cycle

1. R09354
   Plicamycin => 4'-keto-mithramycin + 2 H+  (cytosol)
   Genes: ag:CAK50787
2. rxn04527
   (S)-DNPA + 2 H+ <=> 5-Deoxodihydrokalafungin  (cytosol)
   Genes: sdv:BN159_2506
Subsystem: Biosynthesis of type II polyketide products

1. ATP:molybdopterin adenylyltransferase, EC 2.7.7.75
   Molybdopterin + ATP <=> 5'-O-{[({[(5aR,8R,9aR)-2-amino-4-oxo-6-sulfanyl-7-sulfido-3,5,5a,8,9a,10-hexahydro-4H-pyrano[3,2-g]pteridin-8-yl]methoxy}phosphinato)oxy]phosphinato}adenosine + PPi  (cytosol)
   Genes: hol:HORIV_60920 or rpne:NCTC8284_03738 or vfu:vfu_A02577
2. Adenylyl-Molybdopterin:Molybdate Molybdate Transferase (Amp-Forming), EC 2.10.1.1
   Molybdate + 5'-O-{[({[(5aR,8R,9aR)-2-amino-4-oxo-6-sulfanyl-7-sulfido-3,5,5a,8,9a,10-hexahydro-4H-pyrano[3,2-g]pteridin-8-yl]methoxy}phosphinato)oxy]phosphinato}adenosine + H+ <=> Mo-molybdopterin + H2O + AMP  (cytosol)
   Genes: iva:Isova_2221 or lxl:KDY119_02433 or vcx:VAA049_2323 or ssal:SPISAL_00235 or ttp:E6P07_05175 or vfl:AL536_13315 or aai:AARI_04680
Subsystem: molybdenum cofactor biosynthesis

1. epsilon-Caprolactone lactonohydrolase, EC 3.1.1.-, 3.1.1.17
   2-Oxepanone + H2O => 6-Hydroxyhexanoate + H+  (cytosol)
   Genes: lmoi:VV02_16325 or lmoi:VV02_08280 or kphy:AOZ06_24390 or gmr:GmarT_39380
2. N-cyclohexylformamide hydro-lyase, EC 4.2.1.103
   N-Cyclohexylformamide + H+ <=> Cyclohexyl isocyanide + H2O  (cytosol)
   Genes: gur:Gura_3530 or acta:C1701_10515 or nbr:O3I_032080
Subsystem: Caprolactam degradation

1. D-Arabinose-5-Phosphate Aldose-Ketose-Isomerase, EC 5.3.1.13
   D-Ribulose5-phosphate <=> D-Arabinose5-phosphate  (cytosol)
   Genes: vfl:AL536_22340
Subsystem: superpathway of (Kdo)2-lipid A biosynthesis

1. acetyl-CoA:demethylphosphinothricin N-acetyltransferase, EC 2.3.1.-, 2.3.1.183
   Demethylphosphinothricin + Acetyl-CoA <=> N-Adpt + CoA + H+  (cytosol)
   Genes: ag:CAA35093
Subsystem: Phosphonate and phosphinate metabolism

1. N-Acetyl-D-galactosaminyl-(N-acetylneuraminyl)-D-galactosyl-D- glucosylceramide N-acetylhexosaminohydrolase, EC 3.2.1.52
   GM2 + H2O <=> N-Acetyl-beta-D-galactosamine + GM3  (cytosol)
   Genes: vfl:AL536_08340 or fbe:FF125_09250
Subsystem: Glycosphingolipid biosynthesis - ganglio series

1. Alcohol:Nad+ Oxidoreductase, EC 1.1.1.1
   (2-Naphthyl)methanol + NAD <=> 2-Naphthaldehyde + NADH + H+  (cytosol)
   Genes: hya:HY04AAS1_1631 or vas:GT360_17990 or paa:Paes_1246 or lpx:ASU28_03175 or rle:pRL100135 or vfl:AL536_16730 or vvl:VV93_v1c10950
2. 1-Hydroxymethylnaphthalene:Nad+ Oxidoreductase, EC 1.1.1.1
   1-Naphthalenemethanol + NAD <=> 1-Naphthaldehyde + NADH + H+  (cytosol)
   Genes: hya:HY04AAS1_1631 or vas:GT360_17990 or paa:Paes_1246 or lpx:ASU28_03175 or rle:pRL100135 or vfl:AL536_16730 or vvl:VV93_v1c10950
Subsystem: Naphthalene degradation

1. Retinol Dehydrogenase, EC 1.1.1.1, 1.1.1.105
   Retinol + NAD <=> Retinal + NADH + H+  (cytosol)
   Genes: hya:HY04AAS1_1631 or vas:GT360_17990 or paa:Paes_1246 or lpx:ASU28_03175 or rle:pRL100135 or vfl:AL536_16730
Subsystem: Retinol metabolism

1. O3-Acetyl-L-serine acetate-lyase (adding hydrogen sulfide), EC 2.5.1.47
   O-Acetyl-L-serine + Selenide <=> Selenocysteine + Acetate  (cytosol)
   Genes: vfu:vfu_A01410 or vfl:AL536_16355 or pfla:Pflav_073950
Subsystem: superpathway of seleno-compound metabolism

1. Propionate--Coa Ligase, EC 6.2.1.1, 6.2.1.17
   ATP + CoA + Propionate => PPi + AMP + H+ + Propionyl-CoA  (cytosol)
   Genes: vfl:AL536_13085 or vfl:AL536_19435 or msv:Mesil_1587
Subsystem: beta-alanine biosynthesis II

1. R05506, EC 2.3.1.-, 2.3.1.16
   Benzoyl acetyl-CoA + CoA <=> Benzoyl-CoA + Acetyl-CoA  (cytosol)
   Genes: vfl:AL536_20395 or vfl:AL536_15885 or bgj:AWC36_10230
Subsystem: Ethylbenzene degradation

1. Phosphoenolpyruvate:glycerone phosphotransferase, EC 2.7.1.121
   Glycerone + Phosphoenolpyruvate => Pyruvate + Glycerone-phosphate  (cytosol)
   Genes: lxl:KDY119_01360 or frn:F1C15_02330 or alf:CFBP5473_16445 or bme:BMEI0398
Subsystem: glycerol degradation V

1. D-Ribose Pyranase, EC 5.-.-.-, 5.4.99.-, 5.4.99.62
   Ribose <=> beta-D-Ribofuranose  (cytosol)
   Genes: vfl:AL536_06655
Subsystem: ribose phosphorylation

1. Atp:3'-Dephospho-Coa 5-Triphosphoribosyltransferase, EC 2.4.2.52, 2.7.8.25
   ATP + Dephospho-CoA <=> 2'-(5''-triphosphoribosyl)-3'-dephospho-CoA + Adenine  (cytosol)
   Genes: auh:AWM75_07060 or dpg:DESPIGER_0254 or bhan:CGC63_11360 or van:VAA_02029
Subsystem: citrate lyase activation

1. FMN reductase, EC 1.5.1.-, 1.5.1.29, 1.5.1.38
   NADPH + FMN + H+ <=> NADP + FMNH2  (cytosol)
   Genes: vfl:AL536_08900
2. FMNH2:NAD+ oxidoreductase, EC 1.5.1.-, 1.5.1.29, 1.5.1.39
   NAD + FMNH2 <=> NADH + FMN + H+  (cytosol)
   Genes: vfl:AL536_19375 or ldb:Ldb2060
Subsystem: Butirosin and neomycin biosynthesis

1. Udp-N-Acetyl-D-Glucosamine:Undecaprenyl-Phosphate N-Acetyl-D-Glucosamine Phosphotransferase, EC 2.7.8.33
   UDP-N-acetylglucosamine + Undecaprenylphosphate <=> Undecaprenyl diphospho N-acetyl-glucosamine + UMP  (cytosol)
   Genes: vsh:BSZ05_05115 or gur:Gura_3046 or vmi:AL543_10355
Subsystem: enterobacterial common antigen biosynthesis

1. Itaconate--CoA ligase (ADP-forming), EC 6.2.1.5
   Itaconate + ATP + CoA <=> Itaconyl-CoA + ADP + Phosphate  (cytosol)
   Genes: vfl:AL536_10045 or vfl:AL536_10040
Subsystem: C5-Branched dibasic acid metabolism

1. 4-(Ethylamino)-2-Hydroxy-6-(Isopropylamino)-1,3,5-Triazine Ethylaminohydrolase, EC 3.5.4.43, 3.5.99.3
   Hydroxyatrazine + H2O + H+ <=> N-Isopropylammelide + Ethylamine  (cytosol)
   Genes: abao:BEQ56_00965 or csh:Closa_1628
2. 4-(Ethylamino)-2-Hydroxy-6-(Isopropylamino)-1,3,5-Triazine Ethylaminohydrolase, EC 3.5.99.3
   2-Chloro-4-hydroxy-6-amino-1,3,5-triazine + H2O <=> Ammelide + H+ + Cl-  (cytosol)
   Genes: abao:BEQ56_00965 or csh:Closa_1628
Subsystem: Atrazine degradation

1. Carbonic acid hydro-lyase, EC 4.2.1.1
   H+ + H2CO3 <=> H2O + CO2  (cytosol)
   Genes: alg:AQULUS_11450 or tmz:Tmz1t_0731 or asip:AQUSIP_11000 or vna:PN96_15360 or mrm:A7982_13556 or vfl:AL536_08230
Subsystem: cyanate degradation

1. 3-Ketolactose Hydrolase, EC 3.2.1.23
   3-Ketolactose + H2O <=> 3-Keto-beta-D-galactose + beta-D-Glucose  (cytosol)
   Genes: vsh:BSZ05_09825 or lrs:PX52LOC_03356 or tsa:AciPR4_1526 or sphe:GFH32_12385
Subsystem: lactose degradation II

1. (7R)-7-(4-carboxybutanamido)cephalosporanate amidohydrolase, EC 3.5.1.93
   7-Glutarylaminocephalosporanate + H2O <=> 7-ACA + Glutarate  (cytosol)
   Genes: ag:AAF64242
2. rxn03327, EC 1.21.3.1
   ACV + O2 => Isopenicillin N + 2 H2O  (cytosol)
   Genes: psuu:Psuf_059690
Subsystem: Penicillin and cephalosporin biosynthesis

1. Atech2, EC 4.2.1.119, 4.2.1.17, 4.2.1.55
   3-Hydroxybutanoyl-CoA <=> H2O + Crotonyl-CoA  (cytosol)
   Genes: dex:HWD60_13890 or mmed:Mame_00522
Subsystem: unsaturated, even numbered fatty acid beta-oxidation

1. R06113, EC 3.2.1.122, 3.2.1.93
   H2O + Trehalose 6-phosphate <=> beta-D-Glucose + beta-D-Glucose 6-phosphate  (cytosol)
   Genes: vcy:IX92_11690
Subsystem: trehalose degradation I (low osmolarity)

1. Androsta-1,4-Diene-3,17-Dione,Nadh:Oxygen Oxidoreductase (9Alpha-Hydroxylating), EC 1.14.13.142
   1,4-Androstadiene-3,17-dione + NADH + O2 + H+ => 9alpha-Hydroxyandrosta-1,4-diene-3,17-dione + H2O + NAD  (cytosol)
   Genes: psed:DM292_14720
2. 5-androstene-3,17-dione delta5-delta4-isomerase, EC 5.3.3.1
   5-Androstene-3,17-dione <=> Androstenedione  (cytosol)
   Genes: thu:AC731_018315
Subsystem: Steroid degradation

1. Isochorismate pyruvate-hydrolase, EC 3.3.2.1
   H2O + Isochorismate <=> 2,3-Dihydroxy-2,3-dihydrobenzoate + Pyruvate  (cytosol)
   Genes: minf:MESINF_1445
Subsystem: Biosynthesis of siderophore group nonribosomal peptides

1. Propanoyl-Coa:Nadp+ 2-Oxidoreductase, Nucleus, EC 1.3.1.-, 1.3.1.84
   NADP + Propionyl-CoA <=> NADPH + H+ + Acrylyl-CoA  (cytosol)
   Genes: vdb:AL552_24280 or ccx:COCOR_03605
Subsystem: Carbon fixation pathways in prokaryotes

1. Cmp-3-Deoxy-D-Manno-Oct-2-Ulosonate:(Kdo)2-Lipid Iva 3-Deoxy-D-Manno-Oct-2-Ulosonate Transferase [(2->8) Glycosidic Bond-Forming], EC 2.4.99.14
   CMP-KDO + kdo2-lipid iva <=> Kdo3-lipid IVA + CMP + H+  (cytosol)
   Genes: hhl:Halha_2401 or vej:VEJY3_00940
Subsystem: Kdo transfer to lipid IVA III (Chlamydia)

1. Propanal:Nad+ Oxidoreductase (Coa-Acylating), EC 1.2.1.-, 1.2.1.87
   NAD + CoA + Propanal <=> NADH + H+ + Propionyl-CoA  (cytosol)
   Genes: tau:Tola_1697
Subsystem: Xylene degradation

1. D-Arginine:2-oxoglutarate aminotransferase, EC 2.6.1.21
   D-Arginine + 2-Oxo acid <=> D-Amino acid + 2-Oxo-5-guanidinopentanoate  (cytosol)
   Genes: vna:PN96_22955
2. D-Ornithine:2-oxoglutarate aminotransferase, EC 2.6.1.21
   D-Ornithine + 2-Oxo acid <=> 2-Oxo-5-aminovalerate + D-Amino acid  (cytosol)
   Genes: vna:PN96_22955
Subsystem: D-Arginine and D-ornithine metabolism

1. Farnesyl Diphosphate:Isopentenyl Diphosphate Farnesyl Cistransferase, EC 2.5.1.-
   Isopentenyldiphosphate + Farnesyldiphosphate => trans,trans,cis-Geranylgeranyl diphosphate + PPi + H+  (cytosol)
Subsystem: rubber biosynthesis

1. RXN-9458.ce
   2 Fe2+ [extracellular] <=> 2 Fe2+ [cytosol]
Subsystem: iron reduction and absorption

1. Udp-N-Acetyl-D-Mannosamine:N-Acetyl-Beta-D-Glucosaminyldiphosphoundecaprenol Beta-1,4-N-Acetylmannosaminyltransferase, EC 2.4.1.187
   UDP-N-acetyl-D-mannosamine + Undecaprenyl diphospho N-acetyl-glucosamine <=> N-Acetyl-beta-D-mannosaminyl-1,4-N-acetyl-D- glucosaminyldiphosphoundecaprenol + UDP  (cytosol)
Subsystem: poly(ribitol phosphate) wall teichoic acid biosynthesis I (B. subtilis)

1. phosphomevalonate decarboxylase
   5-phosphomevalonate + H+ => Isopentenyl phosphate + H2O + CO2  (cytosol)
Subsystem: mevalonate pathway II (archaea)

1. choline transport via diffusion (extracellular to periplasm)
   Choline [extracellular] <=> Choline [cytosol]
Subsystem: type IV lipoteichoic acid biosynthesis (S. pneumoniae)

1. Trans-Rxn0-239.Cp
   Nitrite [extracellular] + Nitrate [extracellular] <=> Nitrite [cytosol] + Nitrate [cytosol]
Subsystem: nitrate reduction I (denitrification)

1. L-Aspartate-4-Semialdehyde Hydro-Lyase (Adding Pyruvate And Cyclizing), EC 4.2.1.52
   Pyruvate + L-Aspartate4-semialdehyde => Dihydrodipicolinate + 2 H2O + H+  (cytosol)
Subsystem: L-lysine biosynthesis I

1. Acetyl-Coa:Acetoacetyl-Coa C-Acetyltransferase (Thioester-Hydrolysing, Carboxymethyl-Forming), EC 2.3.3.10, 4.1.3.5
   H2O + Acetyl-CoA + Acetoacetyl-CoA => CoA + H+ + HMG-CoA  (cytosol)
Subsystem: Synthesis and degradation of ketone bodies

1. RXN-11126
   2 N5-formyl-N5-hydroxy-L-ornithine + L-Glutamate + L-Lysine + L-Arginine + 2 L-Serine + L-Tyrosine + 2 L-Threonine + L-2,4-Diaminobutyrate <=> ferribactin + 12 H2O  (cytosol)
2. rxn42091_c
   11 ATP + L-Glutamate + L-Lysine + L-Arginine + 2 L-Serine + L-Tyrosine + 2 L-Threonine + L-2,4-Diaminobutyrate + 2 N5-formyl-N5-hydroxy-L-ornithine <=> H2O + 11 PPi + 11 AMP + 22 H+ + ferribactin  (cytosol)
Subsystem: pyoverdine I biosynthesis

1. RXN-8926
   Isobutyryl-CoA + 3 H2O + H+ + 2 Malonyl-acyl-carrierprotein- <=> (E)-8-methyl-6-nonenoate + 4 O2 + CoA + 2 ACP  (cytosol)
2. rxn41088_c
   9 NADPH + 8 H+ + Isobutyryl-CoA + 2 Malonyl-acyl-carrierprotein- <=> 5 H2O + 9 NADP + CoA + 2 ACP + (E)-8-methyl-6-nonenoate  (cytosol)
Subsystem: capsaicin biosynthesis

1. L-Citrulline N5-carbamoyldihydrolase, EC 3.5.1.20
   H2O + 2 H+ + Citrulline <=> CO2 + NH3 + Ornithine  (cytosol)
Subsystem: L-proline biosynthesis II (from arginine)